One subsystem of EMBL GEMs Sphaerochaeta pleomorpha str Grapes, a genome-scale metabolic model of Sphaerochaeta pleomorpha str Grapes: 15 reactions and 9 genes.
The model file names no subsystems; reactions are grouped by the subsystem or pathway that their identifiers have in BiGG, VMH, KEGG or MetaCyc, so a group may be only a fragment of its pathway.

1. Adenosylhomocysteinase, EC 3.3.1.1
   S-Adenosyl-L-homocysteine + H2O <-> Adenosine + L-Homocysteine  (cytosol)

2. Methionine synthase, EC 2.1.1.13
   5-Methyltetrahydrofolate + L-Homocysteine -> H+ + L-Methionine + 5,6,7,8-Tetrahydrofolate  (cytosol)
   Genes: WP_014270523.1

3. Methionine adenosyltransferase, EC 2.5.1.6
   ATP + H2O + L-Methionine -> S-Adenosyl-L-methionine + Phosphate + Diphosphate  (cytosol)
   Genes: WP_014270548.1 or WP_014271434.1

4. Methionine oxidation (spontaneous)
   Hydrogen peroxide + L-Methionine -> H2O + L-Methionine Sulfoxide  (cytosol)
   Genes: none (spontaneous)

5. L-methionine-S-oxide reductase, EC 1.8.4.14
   L-Methionine Sulfoxide + Reduced thioredoxin -> H2O + L-Methionine + Oxidized thioredoxin  (cytosol)
   Genes: WP_014269441.1

6. Methionine oxidation 2 (spontaneous)
   Hydrogen peroxide + L-Methionine -> H2O + L-methionine-R-sulfoxide  (cytosol)
   Genes: none (spontaneous)

7. L-methionine-R-sulfoxide reductase, EC 1.8.4.14
   L-methionine-R-sulfoxide + Reduced thioredoxin -> H2O + L-Methionine + Oxidized thioredoxin  (cytosol)
   Genes: WP_014269441.1

8. METS, EC 2.1.1.13
   5-Methyltetrahydrofolate + L-Homocysteine -> L-Methionine + 5,6,7,8-Tetrahydrofolate  (cytosol)
   Genes: WP_014270523.1

9. S-adenosylhomocysteine nucleosidase, EC 3.2.2.9
   S-Adenosyl-L-homocysteine + H2O -> Adenine + S-Ribosyl-L-homocysteine  (cytosol)
   Genes: WP_014271357.1

10. Homoserine O trans acetylase, EC 2.3.1.31
   Acetyl-CoA + L-Homoserine <-> CoA + O Acetyl L homoserine  (cytosol)
   Genes: WP_014269466.1 or WP_014270905.1 or WP_014270906.1

11. O acetylhomoserine  thiol  lyase, EC 2.5.1.49
   Hydrogen sulfide + O Acetyl L homoserine -> Acetate + H+ + L-Homocysteine  (cytosol)
   Genes: WP_014270906.1

12. Homoserine O-succinyltransferase, EC 2.3.1.46
   L-Homoserine + Succinyl-CoA -> CoA + O-Succinyl-L-homoserine  (cytosol)
   Genes: WP_014270905.1

13. O-succinylhomoserine lyase (L-cysteine), EC 2.5.1.48
   L-Cysteine + O-Succinyl-L-homoserine -> L-Cystathionine + H+ + Succinate  (cytosol)
   Genes: WP_014270906.1

14. Cystathionine b-lyase, EC 4.4.1.8
   L-Cystathionine + H2O -> L-Homocysteine + Ammonium + Pyruvate  (cytosol)
   Genes: WP_014271205.1

15. O-succinylhomoserine lyase (H2S), EC 2.5.1.48
   Hydrogen sulfide + O-Succinyl-L-homoserine -> H+ + L-Homocysteine + Succinate  (cytosol)
   Genes: WP_014270906.1

Genes: WP_014271357.1, WP_014270906.1, WP_014271205.1, WP_014269466.1, WP_014270905.1, WP_014270548.1, WP_014271434.1, WP_014270523.1, WP_014269441.1

Subsystem: Methionine Metabolism